D-Glutamine and D-glutamate metabolism in Sulfolobus acidocaldarius DSM 639
Subsystem of KBase model GCF_000012285.1, a genome-scale metabolic model of Sulfolobus acidocaldarius DSM 639. It holds 3 reactions.
The model file names no subsystems; reactions are grouped by the subsystem or pathway that their identifiers have in BiGG, VMH, KEGG or MetaCyc, so a group may be only a fragment of its pathway.

reaction | equation | compartment | EC | gene rule | PMID
glutamate racemase | L-Glutamate => D-Glutamate | cytosol | 5.1.1.3 | - | -
UDP-N-acetylmuramoyl-L-alanine:D-glutamate ligase(ADP-forming) | ATP + D-Glutamate + UDP-N-acetylmuramoyl-L-alanine => ADP + Phosphate + H+ + UDP-N-acetylmuramoyl-L-alanyl-D-glutamate | cytosol | 6.3.2.9 | - | -
UDP-N-acetylmuramate:L-alanine ligase (ADP-forming) | ATP + L-Alanine + UDP-MurNAc => ADP + Phosphate + H+ + UDP-N-acetylmuramoyl-L-alanine | cytosol | 6.3.2.8 | - | -